cAMP signaling pathway - Sorex fumeus (smoky shrew)
KEGG pathway sfum04024
Organism: Sorex fumeus (smoky shrew) (Eukaryotes > Animals > Mammals > Eulipotyphla)
Derived from the reference map by orthology, which does not show that the pathway is active here.
Class: Environmental Information Processing > Signal transduction

[Interactions and regulation (reference wiring, genes placed by orthology)]
* Prostaglandin I2 activates ADRB1 group (ADRB1, ADRB2, DRD1, DRD5, ADORA2A, HTR4, HTR6, PTGER2, ADCYAP1R1, CRHR1, CRHR2, LHCGR, TSHR, MC2R, GLP1R, GPR119, FSHR, GIPR, NPR1).
* ADRB1 group activates 130017394 [GNAS]/130017428 [GNAS].
* 130017394 [GNAS]/130017428 [GNAS] activates ADCY2 group (ADCY2, ADCY3, ADCY4, ADCY5, ADCY6, ADCY7, ADCY8, ADCY9, 130017598 [ADCY1]).
* ADCY2 group activates 3',5'-Cyclic AMP.
* 3',5'-Cyclic AMP activates HCN2/HCN4, CNGA1 group (CNGA1, CNGA2, CNGA3, CNGA4, CNGB1, CNGB3), RAPGEF3, PRKACA/PRKACB and POPDC1/POPDC2/POPDC3.
* RAPGEF3 activates RRAS/RRAS2, MAPK10 group (MAPK10, MAPK9, TMPRSS12, MAPK8) and RAP1A group (RAP1A, RAP1B, 130035337 [RAP1B], 130040052 [RAP1B], 130040161 [RAP1B]).
* RRAS/RRAS2 activates PLD1/PLD2 and PLCE1.
* PLCE1 activates Diacylglycerol and D-myo-Inositol 1,4,5-trisphosphate.
* PLD1/PLD2 activates Phosphatidate.
* RAP1A group activates PLCE1, TIAM1, VAV1/VAV2/VAV3, ARAP3, AFDN, PIK3CA group (PIK3CA, PIK3CD, PIK3CB, PIK3R1, PIK3R2, PIK3R3), BRAF and RAF1.
* VAV1/VAV2/VAV3 activates RAC1 group (RAC1, RAC2, RAC3, 130029695 [RAC1]).
* RAC1 group activates PAK1.
* TIAM1 activates RAC1 group.
* ARAP3 inhibits RHOA.
* BRAF activates MAP2K1/MAP2K2 by phosphorylation.
* MAP2K1/MAP2K2 activates MAPK1/MAPK3 by phosphorylation.
* MAPK1/MAPK3 activates CREB1 group (CREB1, CREB3, CREB3L3, CREB3L4, CREB3L2, CREB3L1, CREB5) by phosphorylation.
* CREB1 group induces expression of BDNF, FOS and JUN.
* RAF1 activates MAP2K1/MAP2K2 by phosphorylation.
* PIK3CA group indirectly activates AKT3/AKT1/AKT2.
* PRKACA/PRKACB activates SOX9 and ORAI1.
* PRKACA/PRKACB inhibits BAD, RHOA, NFATC1, GLI3 and RAF1 by phosphorylation.
* PRKACA/PRKACB activates PPP1R1B, the complex of CREBBP/EP300 + CREB1 group, the complex of NFKB1/RELA + NFKBIA, PPARA, PLN, RYR2, GRIN1 group (GRIN1, GRIN2A, GRIN2B, GRIN2C, GRIN2D, GRIN3A, GRIN3B), GRIA1 group (GRIA1, GRIA2, GRIA3, GRIA4), CFTR, FXYD1, SLC9A1, ATP2B3 group (ATP2B3, ATP2B1, ATP2B4, ATP2B2), CACNA1C group (CACNA1C, CACNA1D, CACNA1F, CACNA1S), PDE3A group (PDE3A, PDE3B, PDE4D, PDE4C, PDE4A, PDE4B, PDE10A), LIPE and TNNI3 by phosphorylation.
* PPP1R1B inhibits PPP1CC group (PPP1CC, PPP1CB, PPP1CA, 130028328 [PPP1C]).
* PPP1CC group inhibits CREB1 group.
* GLI3 induces expression of GLI1, 130034983 [PTCH1] and HHIP.
* NFATC1 induces expression of F2R.
* PPARA induces expression of ACOX1/ACOX3.
* SOX9 induces expression of AMH.
* RHOA activates ROCK1/ROCK2.
* ROCK1/ROCK2 inhibits PPP1R12A by phosphorylation.
* PPP1R12A inhibits MYL9 by dephosphorylation.
* FXYD1 binds ATP1A3 group (ATP1A3, ATP1A1, ATP1B1, ATP1B2, ATP1B3, ATP1B4, FXYD2, 130018936 [ATP1A], 130045044 [ATP1A], 130045045 [ATP1A]).
* POPDC1/POPDC2/POPDC3 binds KCNK2.
* Oleoylethanolamide activates ADRB1 group.
* L-Adrenaline activates ADRB1 group and ADRB2 group (ADRB2, HTR1B, HTR1A, HTR1D, HTR1E, HTR1F, CHRM1, CHRM2, DRD2, GABBR2, GABBR1, ADORA1, EDNRA, NPY1R, SSTR1, SSTR2, SSTR5, HCAR1, FFAR2, SUCNR1, PTGER3, OXTR, GHSR, 130039549 [HCAR2_3]).
* ADRB2 group activates GNAI1/GNAI2/GNAI3.
* GNAI1/GNAI2/GNAI3 inhibits ADCY2 group.
* VIP activates ADRB1 group.
* GCG activates ADRB1 group.
* GPHA2/GPHB5 activates ADRB1 group.
* L-Noradrenaline activates ADRB1 group and ADRB2 group.
* CGA/TSHB activates ADRB1 group.
* GIP activates ADRB1 group.
* 130020341 [NPPA] activates ADRB1 group.
* CRH activates ADRB1 group.
* CGA/FSHB activates ADRB1 group.
* ADCYAP1 activates ADRB1 group.
* POMC activates ADRB1 group.
* CGA/LHB activates ADRB1 group.
* Serotonin activates ADRB1 group and ADRB2 group.
* HCO3- activates ADCY10.
* ADCY10 activates 3',5'-Cyclic AMP.
* Calcium cation activates ADCY10.
* Dopamine activates ADRB1 group and ADRB2 group.
* 3-Hydroxyoctanoate activates ADRB2 group.
* 4-Aminobutanoate activates ADRB2 group.
* EDN1/EDN3 activates ADRB2 group.
* (S)-Lactate activates ADRB2 group.
* SST activates ADRB2 group.
* Adenosine activates ADRB1 group and ADRB2 group.
* Acetylcholine activates ADRB2 group.
* (R)-3-Hydroxybutanoate activates ADRB2 group.
* Succinate activates ADRB2 group.
* Prostaglandin E2 activates ADRB1 group and ADRB2 group.
* NPY activates ADRB2 group.
* GHRL activates ADRB2 group.
* Calcium cation activates CALM2 group (CALM2, CALML4, CALM1, CALM3, 130020648 [CALM], 130024040 [CALM], 130024076 [CALM]).
* CALM2 group activates ADCY2 group.
* CAMK2B group (CAMK2B, CAMK2G, CAMK2D, CAMK2A, CAMK4) inhibits ADCY2 group.
* CAMK2B group inhibits PDE3A group by phosphorylation.
* NFKB1/RELA induces expression of AMH.

[Genes]
* ACOX1 (130024722): (RefSeq) peroxisomal acyl-coenzyme A oxidase 1 isoform X1 [K00232; EC 1.3.3.6]
* ACOX3 (130040778): (RefSeq) peroxisomal acyl-coenzyme A oxidase 3 [K00232; EC 1.3.3.6]
* PIK3CA (130020125): (RefSeq) phosphatidylinositol 4,5-bisphosphate 3-kinase catalytic subunit alpha isoform [K00922; EC 2.7.1.153]
* PIK3CD (130020360): (RefSeq) phosphatidylinositol 4,5-bisphosphate 3-kinase catalytic subunit delta isoform isoform X1 [K00922; EC 2.7.1.153]
* PIK3CB (130030750): (RefSeq) phosphatidylinositol 4,5-bisphosphate 3-kinase catalytic subunit beta isoform [K00922; EC 2.7.1.153]
* PLD1 (130020064): (RefSeq) phospholipase D1 isoform X1 [K01115; EC 3.1.4.4]
* PLD2 (130024264): (RefSeq) phospholipase D2 [K01115; EC 3.1.4.4]
* FXYD2 (130016834): sodium/potassium-transporting ATPase subunit gamma (FXYD domain-containing ion transport regulator 2) [K01538]
* 130018936: sodium\/potassium-transporting ATPase subunit alpha-2 [K01539; EC 7.2.2.13]
* ATP1A3 (130044157): (RefSeq) sodium\/potassium-transporting ATPase subunit alpha-3 [K01539; EC 7.2.2.13]
* 130045044: sodium\/potassium-transporting ATPase subunit alpha-2 [K01539; EC 7.2.2.13]
* 130045045: sodium\/potassium-transporting ATPase subunit alpha-2-like [K01539; EC 7.2.2.13]
* ATP1A1 (130046143): (RefSeq) sodium\/potassium-transporting ATPase subunit alpha-1 [K01539; EC 7.2.2.13]
* ATP1B1 (130017801): sodium/potassium-transporting ATPase subunit beta [K01540]
* ATP1B2 (130024226): sodium/potassium-transporting ATPase subunit beta [K01540]
* ATP1B3 (130030032): sodium/potassium-transporting ATPase subunit beta [K01540]
* ATP1B4 (130034229): sodium/potassium-transporting ATPase subunit beta [K01540]
* BAD (130039811): Bcl-2-antagonist of cell death [K02158]
* 130020648: calmodulin-alpha-like [K02183]
* 130024040: calmodulin-like protein 3 [K02183]
* 130024076: calmodulin-like [K02183]
* CALM2 (130026327): calmodulin-2 [K02183]
* CALML4 (130035875): calmodulin-like protein 4 [K02183]
* CALM1 (130042005): calmodulin-1 [K02183]
* CALM3 (130044366): calmodulin-3 [K02183]
* NFKB1 (130023569): nuclear factor NF-kappa-B p105 subunit [K02580]
* PIK3R1 (130021713): (RefSeq) phosphatidylinositol 3-kinase regulatory subunit alpha isoform X1 [K02649]
* PIK3R2 (130028969): (RefSeq) phosphatidylinositol 3-kinase regulatory subunit beta [K02649]
* PIK3R3 (130039072): (RefSeq) phosphatidylinositol 3-kinase regulatory subunit gamma [K02649]
* F2R (130021740): coagulation factor II (thrombin) receptor [K03914]
* CHRM1 (130039787): muscarinic acetylcholine receptor M1 [K04129]
* CHRM2 (130032442): muscarinic acetylcholine receptor M2 [K04130]
* ADRB1 (130029655): adrenergic receptor beta-1 [K04141]
* ADRB2 (130032880): adrenergic receptor beta-2 [K04142]
* DRD1 (130021512): D(1A) dopamine receptor [K04144]
* DRD2 (130016873): D(2) dopamine receptor isoform X1 [K04145]
* HTR1B (130019281): 5-hydroxytryptamine receptor 1 [K04153]
* HTR1A (130021368): 5-hydroxytryptamine receptor 1 [K04153]
* HTR1D (130031702): 5-hydroxytryptamine receptor 1 [K04153]
* HTR1E (130033506): 5-hydroxytryptamine receptor 1 [K04153]
* HTR1F (130043159): 5-hydroxytryptamine receptor 1 [K04153]
* HTR4 (130032866): 5-hydroxytryptamine receptor 4 [K04160]
* HTR6 (130031461): 5-hydroxytryptamine receptor 6 [K04162]
* EDNRA (130028269): endothelin receptor type A [K04197]
* MC2R (130036122): melanocortin 2 receptor [K04200]
* NPY1R (130028202): neuropeptide Y receptor type 1 [K04204]
* SSTR1 (130041546): somatostatin receptor 1 [K04217]
* SSTR2 (130045279): somatostatin receptor 2 [K04218]
* SSTR5 (130042958): somatostatin receptor 5 [K04221]
* OXTR (130037433): oxytocin receptor [K04229]
* FSHR (130026775): follicle stimulating hormone receptor [K04247]
* LHCGR (130028118): lutropin-choriogonadotropic hormone receptor [K04248]
* TSHR (130041889): thyrotropin receptor [K04249]
* PTGER2 (130041621): prostaglandin E receptor 2 [K04259]
* PTGER3 (130031791): prostaglandin E receptor 3 [K04260]
* ADORA1 (130019990): adenosine receptor A1 [K04265]
* ADORA2A (130029772): adenosine receptor A2a [K04266]
* GHSR (130020150): growth hormone secretagogue receptor [K04284]
* FFAR2 (130043983): free fatty acid receptor 2 [K04328]
* PRKACA (130028691): cAMP-dependent protein kinase catalytic subunit alpha [K04345; EC 2.7.11.11]
* PRKACB (130032069): cAMP-dependent protein kinase catalytic subunit beta isoform X1 [K04345; EC 2.7.11.11]
* RAP1A (130015799): (RefSeq) ras-related protein Rap-1A [K04353]
* BDNF (130043822): brain-derived neurotrophic factor isoform X1 [K04355]
* BRAF (130032457): serine/threonine-protein kinase B-raf isoform X1 [K04365; EC 2.7.11.1]
* RAF1 (130037521): RAF proto-oncogene serine/threonine-protein kinase isoform X1 [K04366; EC 2.7.11.1]
* MAP2K1 (130035238): dual specificity mitogen-activated protein kinase kinase 1 isoform X1 [K04368; EC 2.7.12.2]
* MAP2K2 (130028914): (RefSeq) dual specificity mitogen-activated protein kinase kinase 2 [K04369; EC 2.7.12.2]
* MAPK1 (130029757): mitogen-activated protein kinase 1 [K04371; EC 2.7.11.24]
* MAPK3 (130045948): mitogen-activated protein kinase 3 isoform X1 [K04371; EC 2.7.11.24]
* FOS (130041287): (RefSeq) protein c-Fos [K04379]
* 130029695: ras-related C3 botulinum toxin substrate 1-like [K04392]
* RAC1 (130036647): (RefSeq) ras-related C3 botulinum toxin substrate 1 [K04392]
* PAK1 (130045254): (RefSeq) serine/threonine-protein kinase PAK 1 [K04409; EC 2.7.11.1]
* MAPK10 (130020584): (RefSeq) mitogen-activated protein kinase 10 isoform X1 [K04440; EC 2.7.11.24]
* MAPK9 (130024883): (RefSeq) mitogen-activated protein kinase 9 isoform X1 [K04440; EC 2.7.11.24]
* TMPRSS12 (130029124): (RefSeq) LOW QUALITY PROTEIN: transmembrane protease serine 12 [K04440; EC 2.7.11.24]
* MAPK8 (130038554): (RefSeq) mitogen-activated protein kinase 8 isoform X1 [K04440; EC 2.7.11.24]
* NFATC1 (130039625): nuclear factor of activated T-cells, cytoplasmic 1 [K04446]
* JUN (130031088): transcription factor AP-1 [K04448]
* AKT3 (130016552): (RefSeq) RAC-gamma serine\/threonine-protein kinase isoform X1 [K04456; EC 2.7.11.1]
* AKT1 (130023234): (RefSeq) RAC-alpha serine\/threonine-protein kinase [K04456; EC 2.7.11.1]
* AKT2 (130043398): (RefSeq) RAC-beta serine\/threonine-protein kinase [K04456; EC 2.7.11.1]
* CREBBP (130042782): (RefSeq) CREB-binding protein isoform X1 [K04498; EC 2.3.1.48]
* EP300 (130044883): (RefSeq) histone acetyltransferase p300 [K04498; EC 2.3.1.48]
* RHOA (130037246): (RefSeq) transforming protein RhoA [K04513]
* ROCK1 (130045195): (RefSeq) rho-associated protein kinase 1 isoform X1 [K04514; EC 2.7.11.39]
* CAMK2B (130022684): (RefSeq) calcium\/calmodulin-dependent protein kinase type II subunit beta isoform X1 [K04515; EC 2.7.11.17]
* CAMK2G (130022697): (RefSeq) calcium\/calmodulin-dependent protein kinase type II subunit gamma isoform X1 [K04515; EC 2.7.11.17]
* CAMK2D (130025960): (RefSeq) calcium\/calmodulin-dependent protein kinase type II subunit delta isoform X1 [K04515; EC 2.7.11.17]
* CAMK2A (130032947): (RefSeq) calcium\/calmodulin-dependent protein kinase type II subunit alpha isoform X1 [K04515; EC 2.7.11.17]
* CRHR1 (130035871): corticotropin releasing hormone receptor 1 [K04578]
* CRHR2 (130027510): corticotropin releasing hormone receptor 2 [K04579]
* GIPR (130044188): gastric inhibitory polypeptide receptor [K04580]
* GLP1R (130044720): glucagon-like peptide 1 receptor [K04581]
* ADCYAP1R1 (130027370): pituitary adenylate cyclase-activating polypeptide type I receptor [K04587]
* GABBR2 (130026374): gamma-aminobutyric acid type B receptor [K04615]
* GABBR1 (130035283): gamma-aminobutyric acid type B receptor [K04615]
* GNAI1 (130027449): guanine nucleotide-binding protein G(i) subunit alpha-1 [K04630]
* GNAI2 (130037632): guanine nucleotide-binding protein G(i) subunit alpha-2 [K04630]
* GNAI3 (130046184): guanine nucleotide-binding protein G(i) subunit alpha-3 [K04630]
* 130017394: guanine nucleotide-binding protein G(s) subunit alpha isoform X1 [K04632]
* 130017428: neuroendocrine secretory protein 55-like [K04632]
* AMH (130022056): anti-mullerian hormone [K04665]
* NFKBIA (130041473): (RefSeq) NF-kappa-B inhibitor alpha [K04734]
* RELA (130040016): transcription factor p65 [K04735]
* CACNA1C (130027181): voltage-dependent calcium channel L type alpha-1C [K04850]
* CACNA1D (130037309): voltage-dependent calcium channel L type alpha-1D [K04851]
* CACNA1F (130036690): voltage-dependent calcium channel L type alpha-1F [K04853]
* CACNA1S (130019977): voltage-dependent calcium channel L type alpha-1S [K04857]
* KCNK2 (130020046): potassium channel subfamily K member 2 [K04913]
* CNGA1 (130020609): cyclic nucleotide gated channel alpha 1 [K04948]
* CNGA2 (130038305): cyclic nucleotide gated channel alpha 2 [K04949]
* CNGA3 (130036005): cyclic nucleotide gated channel alpha 3 [K04950]
* CNGA4 (130025362): cyclic nucleotide gated channel alpha 4 [K04951]
* CNGB1 (130044407): cyclic nucleotide gated channel beta 1 [K04952]
* CNGB3 (130017748): cyclic nucleotide gated channel beta 3 [K04953]
* HCN2 (130022105): hyperpolarization activated cyclic nucleotide-gated potassium channel 2 [K04955]
* HCN4 (130036809): hyperpolarization activated cyclic nucleotide-gated potassium channel 4 [K04957]
* RYR2 (130022802): ryanodine receptor 2 [K04962]
* CFTR (130027753): (RefSeq) cystic fibrosis transmembrane conductance regulator [K05031; EC 5.6.1.6]
* GRIA1 (130021500): glutamate receptor 1 [K05197]
* GRIA2 (130028418): glutamate receptor 2 [K05198]
* GRIA3 (130034274): glutamate receptor 3 [K05199]
* GRIA4 (130024450): glutamate receptor 4 [K05200]
* GRIN1 (130040871): glutamate receptor ionotropic, NMDA 1 isoform X1 [K05208]
* GRIN2A (130016670): glutamate receptor ionotropic, NMDA 2A [K05209]
* GRIN2B (130024986): glutamate receptor ionotropic, NMDA 2B isoform X1 [K05210]
* GRIN2C (130045490): glutamate receptor ionotropic, NMDA 2C [K05211]
* GRIN2D (130044417): LOW QUALITY PROTEIN: glutamate receptor ionotropic, NMDA 2D [K05212]
* GRIN3A (130026301): glutamate receptor ionotropic, NMDA 3A [K05213]
* GRIN3B (130022232): glutamate receptor ionotropic, NMDA 3B [K05214]
* EDN3 (130017408): endothelin-3 [K05227]
* POMC (130035796): proopiomelanocortin [K05228]
* NPY (130027689): pro-neuropeptide Y [K05232]
* SST (130030552): somatostatin [K05237]
* FSHB (130016497): follitropin subunit beta [K05250]
* TSHB (130046218): thyrotropin subunit beta [K05251]
* GHRL (130037791): ghrelin [K05254]
* CRH (130019369): corticoliberin [K05256]
* GIP (130035064): gastric inhibitory polypeptide [K05258]
* GCG (130019715): glucagon [K05259]
* ADCYAP1 (130045208): pituitary adenylate cyclase-activating polypeptide [K05262]
* VIP (130034622): vasoactive intestinal peptide [K05264]
* ABCC4 (130019166): ATP-binding cassette, subfamily C (CFTR/MRP), member 4 [K05673]
* AFDN (130033270): afadin [K05702]
* VAV1 (130018864): guanine nucleotide exchange factor VAV [K05730]
* VAV2 (130040730): guanine nucleotide exchange factor VAV [K05730]
* VAV3 (130046117): guanine nucleotide exchange factor VAV [K05730]
* TIAM1 (130018534): T-lymphoma invasion and metastasis-inducing protein 1 [K05731]
* SLC9A1 (130031369): solute carrier family 9 (sodium/hydrogen exchanger), member 1 [K05742]
* DRD5 (130040704): dopamine receptor D5 [K05840]
* ATP2B3 (130017910): (RefSeq) plasma membrane calcium-transporting ATPase 3 isoform X1 [K05850; EC 7.2.2.10]
* ATP2B1 (130027297): (RefSeq) plasma membrane calcium-transporting ATPase 1 isoform X1 [K05850; EC 7.2.2.10]
* ATP2B4 (130028196): (RefSeq) plasma membrane calcium-transporting ATPase 4 isoform X1 [K05850; EC 7.2.2.10]
* ATP2B2 (130037792): (RefSeq) plasma membrane calcium-transporting ATPase 2 isoform X1 [K05850; EC 7.2.2.10]
* PLN (130033384): phospholamban [K05852]
* ATP2A2 (130016518): (RefSeq) sarcoplasmic\/endoplasmic reticulum calcium ATPase 2 [K05853; EC 7.2.2.10]
* ATP2A3 (130035404): (RefSeq) sarcoplasmic\/endoplasmic reticulum calcium ATPase 3 [K05853; EC 7.2.2.10]
* ATP2A1 (130045964): (RefSeq) sarcoplasmic\/endoplasmic reticulum calcium ATPase 1 isoform X1 [K05853; EC 7.2.2.10]
* PLCE1 (130038632): (RefSeq) 1-phosphatidylinositol 4,5-bisphosphate phosphodiesterase epsilon-1 isoform X1 [K05860; EC 3.1.4.11]
* CAMK4 (130046085): calcium/calmodulin-dependent protein kinase type IV [K05869; EC 2.7.11.17]
* CREB1 (130020896): cyclic AMP-responsive element-binding protein 1 isoform X1 [K05870]
* 130034983: patched 1 [K06225]
* GLI3 (130022626): zinc finger protein GLI3 [K06230]
* HHIP (130028323): hedgehog interacting protein [K06231]
* PPP1CC (130016515): serine/threonine-protein phosphatase PP1-gamma catalytic subunit [K06269; EC 3.1.3.16]
* 130028328: serine\/threonine-protein phosphatase PP1-gamma catalytic subunit B-like [K06269; EC 3.1.3.16]
* PPP1CB (130033536): serine/threonine-protein phosphatase PP1-beta catalytic subunit [K06269; EC 3.1.3.16]
* PPP1CA (130040057): serine/threonine-protein phosphatase PP1-alpha catalytic subunit [K06269; EC 3.1.3.16]
* PPP1R12A (130024045): protein phosphatase 1 regulatory subunit 12A [K06270]
* LIPE (130044033): (RefSeq) hormone-sensitive lipase isoform X1 [K07188; EC 3.1.1.79]
* PPARA (130016397): peroxisome proliferator-activated receptor alpha [K07294]
* RRAS (130044030): (RefSeq) ras-related protein R-Ras [K07829]
* RRAS2 (130025224): (RefSeq) ras-related protein R-Ras2 [K07830]
* 130035337: ras-related protein Rap-1b-like [K07836]
* RAP1B (130038956): (RefSeq) ras-related protein Rap-1b [K07836]
* 130040052: ras-related protein Rap-1b-like [K07836]
* 130040161: LOW QUALITY PROTEIN: ras-related protein Rap-1b-like [K07836]
* RAC2 (130044849): (RefSeq) ras-related C3 botulinum toxin substrate 2 [K07860]
* RAC3 (130024916): (RefSeq) ras-related C3 botulinum toxin substrate 3 isoform X1 [K07861]
* RAPGEF3 (130027086): Rap guanine nucleotide exchange factor 3 [K08014]
* 130017598: adenylate cyclase type 1 [K08041; EC 4.6.1.1]
* ADCY2 (130018356): (RefSeq) adenylate cyclase type 2 [K08042; EC 4.6.1.1]
* ADCY3 (130031339): (RefSeq) adenylate cyclase type 3 [K08043; EC 4.6.1.1]
* ADCY4 (130041522): (RefSeq) adenylate cyclase type 4 [K08044; EC 4.6.1.1]
* ADCY5 (130034999): adenylate cyclase type 5 [K08045; EC 4.6.1.1]
* ADCY6 (130029208): (RefSeq) adenylate cyclase type 6 isoform X1 [K08046; EC 4.6.1.1]
* ADCY7 (130043807): (RefSeq) adenylate cyclase type 7 isoform X1 [K08047; EC 4.6.1.1]
* ADCY8 (130037605): (RefSeq) adenylate cyclase type 8 isoform X1 [K08048; EC 4.6.1.1]
* ADCY9 (130042783): (RefSeq) adenylate cyclase type 9 [K08049; EC 4.6.1.1]
* HCAR1 (130039539): hydroxycarboxylic acid receptor 1 [K08401]
* 130039549: hydroxycarboxylic acid receptor 2/3 [K08402]
* GPR119 (130017054): glucose-dependent insulinotropic receptor [K08424]
* LHB (130043579): lutropin subunit beta [K08521]
* CGA (130033556): glycoprotein hormones alpha chain [K08522]
* CREB5 (130027313): cyclic AMP-responsive element-binding protein 5 isoform X1 [K09047]
* CREB3 (130026323): cyclic AMP-responsive element-binding protein 3 [K09048]
* CREB3L3 (130028912): cyclic AMP-responsive element-binding protein 3-like protein 3 isoform X1 [K09048]
* CREB3L4 (130031452): cyclic AMP-responsive element-binding protein 3-like protein 4 [K09048]
* CREB3L2 (130032444): cyclic AMP-responsive element-binding protein 3-like protein 2 isoform X1 [K09048]
* CREB3L1 (130038985): cyclic AMP-responsive element-binding protein 3-like protein 1 [K09048]
* SUCNR1 (130023720): succinate receptor 1 [K10042]
* ADCY10 (130017819): (RefSeq) adenylate cyclase type 10 [K11265; EC 4.6.1.1]
* TNNI3 (130043491): troponin I, cardiac muscle [K12044]
* NPR1 (130032148): (RefSeq) atrial natriuretic peptide receptor 1 isoform X1 [K12323; EC 4.6.1.2]
* 130020341: natriuretic peptide A [K12334]
* ARAP3 (130032773): (RefSeq) arf-GAP with Rho-GAP domain, ANK repeat and PH domain-containing protein 3 [K12490]
* MYL9 (130030254): myosin regulatory light chain 9 [K12755]
* PDE4D (130021440): (RefSeq) cAMP-specific 3',5'-cyclic phosphodiesterase 4D isoform X1 [K13293; EC 3.1.4.53]
* PDE4C (130028833): (RefSeq) cAMP-specific 3',5'-cyclic phosphodiesterase 4C [K13293; EC 3.1.4.53]
* PDE4A (130028987): (RefSeq) cAMP-specific 3',5'-cyclic phosphodiesterase 4A isoform X1 [K13293; EC 3.1.4.53]
* PDE4B (130030968): (RefSeq) cAMP-specific 3',5'-cyclic phosphodiesterase 4B isoform X1 [K13293; EC 3.1.4.53]
* PDE3B (130025044): (RefSeq) cGMP-inhibited 3',5'-cyclic phosphodiesterase 3B isoform X1 [K13296; EC 3.1.4.17]
* FXYD1 (130044006): (RefSeq) phospholemman [K13360]
* PPP1R1B (130035345): protein phosphatase 1 regulatory subunit 1B isoform X1 [K15494]
* ORAI1 (130016423): (RefSeq) calcium release-activated calcium channel protein 1 [K16056]
* EDN1 (130040370): endothelin-1 [K16366]
* GLI1 (130026796): zinc finger protein GLI1 [K16797]
* ROCK2 (130031562): (RefSeq) rho-associated protein kinase 2 isoform X1 [K17388; EC 2.7.11.39]
* SOX9 (130035560): transcription factor SOX9 (SOX group E) [K18435]
* PDE10A (130034679): (RefSeq) cAMP and cAMP-inhibited cGMP 3',5'-cyclic phosphodiesterase 10A [K18438; EC 3.1.4.17, 3.1.4.35]
* PDE3A (130042412): (RefSeq) cGMP-inhibited 3',5'-cyclic phosphodiesterase 3A [K19021; EC 3.1.4.17]
* POPDC1 (130033477): blood vessel epicardial substance [K21108]
* GPHA2 (130039737): glycoprotein hormone alpha-2 [K25483]
* GPHB5 (130042032): glycoprotein hormone beta-5 [K25484]
* POPDC2 (130018415): popeye domain-containing protein 2 [K26206]
* POPDC3 (130033425): popeye domain-containing protein 3 [K26207]
